# Ocel1
Organism: Mus musculus (translated from human by orthology)
Identifier: G5E815

Regulation collected from pathway and interaction resources:
Binding partners, no direction known: App [HINT, InnateDB; PMID 21244100, 21832049]